RNA processing > RNA surveillance > exosome complex > associated co-factor activities > Nuclear Exosome Targeting (NEXT) activation complex > component RBM7
Tripterygium wilfordii, MapMan bin assignment (PLAZA 5.0)

Identifier: 16.4.1.2.3.2
Parent bin: RNA processing > RNA surveillance > exosome complex > associated co-factor activities > Nuclear Exosome Targeting (NEXT) activation complex

Genes assigned to this bin (2):
- TWI12G1089
- TWI75G0838
